A KEGG organism pathway
Organism: Planococcus plakortidis (Prokaryotes > Bacteria > Bacilli > Planococcus)
Genes are placed on KEGG's reference pathway by orthology. The organism may not use every step.

## Reaction sequence 1
1) Pyruvate + Thiamin diphosphate => 2-(alpha-Hydroxyethyl)thiamine diphosphate. Pyruvate + Thiamin diphosphate <=> 2-(alpha-Hydroxyethyl)thiamine diphosphate + CO2 (R00014, EC 1.2.4.1). Catalysed by pyruvate dehydrogenase E1 component subunit alpha: BBI15_05895; pyruvate dehydrogenase E1 component subunit beta: BBI15_05890.
2) 2-(alpha-Hydroxyethyl)thiamine diphosphate + Enzyme N6-(lipoyl)lysine <=> [Dihydrolipoyllysine-residue acetyltransferase] S-acetyldihydrolipoyllysine + Thiamin diphosphate (R03270, EC 1.2.4.1). Catalysed by pyruvate dehydrogenase E1 component subunit alpha: BBI15_05895; pyruvate dehydrogenase E1 component subunit beta: BBI15_05890.
3) [Dihydrolipoyllysine-residue acetyltransferase] S-acetyldihydrolipoyllysine <=> Acetyl-CoA + Enzyme N6-(dihydrolipoyl)lysine. Acetyl-CoA + Enzyme N6-(dihydrolipoyl)lysine <=> CoA + [Dihydrolipoyllysine-residue acetyltransferase] S-acetyldihydrolipoyllysine (R02569, EC 2.3.1.12). Catalysed by pyruvate dehydrogenase E2 component (dihydrolipoyllysine-residue acetyltransferase): BBI15_05885.
  Alternative to steps 1-3: Pyruvate => Acetyl-CoA. Pyruvate + CoA + NAD+ <=> Acetyl-CoA + CO2 + NADH + H+ (R00209, EC 1.2.1.104). Catalysed by pyruvate dehydrogenase E1 component subunit alpha: BBI15_05895; pyruvate dehydrogenase E1 component subunit beta: BBI15_05890; dihydrolipoyl dehydrogenase: BBI15_03485, BBI15_05880, BBI15_10750; pyruvate dehydrogenase E2 component (dihydrolipoyllysine-residue acetyltransferase): BBI15_05885.
4) Enzyme N6-(dihydrolipoyl)lysine <=> Enzyme N6-(lipoyl)lysine. Enzyme N6-(dihydrolipoyl)lysine + NAD+ <=> Enzyme N6-(lipoyl)lysine + NADH + H+ (R07618, EC 1.8.1.4). Catalysed by dihydrolipoyl dehydrogenase: BBI15_03485, BBI15_05880, BBI15_10750.

## Further reactions
  Oxaloacetate <=> (S)-Malate. (S)-Malate + NAD+ <=> Oxaloacetate + NADH + H+ (R00342, EC 1.1.1.37). Catalysed by malate dehydrogenase: BBI15_02290.
  Phosphoenolpyruvate => Pyruvate. ATP + Pyruvate <=> ADP + Phosphoenolpyruvate (R00200, EC 2.7.1.40). Catalysed by pyruvate kinase: BBI15_02270.
  Pyruvate => Acetyl phosphate. Pyruvate + Orthophosphate + Oxygen <=> Acetyl phosphate + Hydrogen peroxide + CO2 (R00207, EC 1.2.3.3). Catalysed by pyruvate oxidase: BBI15_01915.
  Acetate <=> Acetyl adenylate. ATP + Acetate <=> Diphosphate + Acetyl adenylate (R00316, EC 6.2.1.1). Catalysed by acetyl-CoA synthetase: BBI15_02085, BBI15_02150, BBI15_08775.
  Acetyl adenylate <=> Acetyl-CoA. Acetyl adenylate + CoA <=> AMP + Acetyl-CoA (R00236, EC 6.2.1.1). Catalysed by acetyl-CoA synthetase: BBI15_02085, BBI15_02150, BBI15_08775.
  Acetyl-CoA => Acetoacetyl-CoA. 2 Acetyl-CoA <=> CoA + Acetoacetyl-CoA (R00238, EC 2.3.1.9). Catalysed by acetyl-CoA C-acetyltransferase: BBI15_04950, BBI15_08345.
  Acetyl-CoA => (S)-Malate. (S)-Malate + CoA <=> Acetyl-CoA + H2O + Glyoxylate (R00472, EC 2.3.3.9). Catalysed by malate synthase: BBI15_06670.
  (S)-Malate <=> Pyruvate. (S)-Malate + NAD+ <=> Pyruvate + CO2 + NADH + H+ (R00214, EC 1.1.1.38). Catalysed by malate dehydrogenase (oxaloacetate-decarboxylating): BBI15_06815.
  Pyruvate => Oxaloacetate. ATP + Pyruvate + HCO3- <=> ADP + Orthophosphate + Oxaloacetate (R00344, EC 6.4.1.1). Catalysed by pyruvate carboxylase: BBI15_05800.
  Acetate <=> Acetyl-CoA. Succinyl-CoA + Acetate <=> Acetyl-CoA + Succinate (R10343, EC 2.8.3.18). Catalysed by succinyl-CoA:acetate CoA-transferase: BBI15_09755, BBI15_09765.
  Acetyl-CoA => Malonyl-CoA. ATP + Acetyl-CoA + HCO3- <=> ADP + Orthophosphate + Malonyl-CoA (R00742, EC 6.4.1.2). Catalysed by acetyl-CoA carboxylase, biotin carboxylase subunit: BBI15_03395, BBI15_05690; acetyl-CoA carboxylase carboxyl transferase subunit alpha: BBI15_02260; acetyl-CoA carboxylase carboxyl transferase subunit beta: BBI15_02255; acetyl-CoA carboxylase biotin carboxyl carrier protein: BBI15_03390, BBI15_05685.
  Acetyl-CoA => alpha-Isopropylmalate. alpha-Isopropylmalate + CoA <=> Acetyl-CoA + 3-Methyl-2-oxobutanoic acid + H2O (R01213, EC 2.3.3.13). Catalysed by 2-isopropylmalate synthase: BBI15_12295.
  (R)-Lactate => Pyruvate. (R)-Lactate + 2 Ferricytochrome c <=> Pyruvate + 2 Ferrocytochrome c + 2 H+ (R00197, EC 1.1.2.4). Catalysed by D-lactate dehydrogenase (cytochrome): BBI15_00190, BBI15_06640.
  Oxaloacetate <=> Phosphoenolpyruvate. ATP + Oxaloacetate <=> ADP + Phosphoenolpyruvate + CO2 (R00341, EC 4.1.1.49). Catalysed by phosphoenolpyruvate carboxykinase (ATP): BBI15_01890.
  Phosphoenolpyruvate => Pyruvate. Nucleoside triphosphate + Pyruvate <=> NDP + Phosphoenolpyruvate (R02320, EC 2.7.1.40). Catalysed by pyruvate kinase: BBI15_02270.
  (S)-Malate <=> Fumarate. (S)-Malate <=> Fumarate + H2O (R01082, EC 4.2.1.2). Catalysed by fumarate hydratase, class II: BBI15_13865.
  (S)-Malate <=> Oxaloacetate. (S)-Malate + FAD <=> Oxaloacetate + FADH2 (R01257, EC 1.1.5.4). Catalysed by malate dehydrogenase (quinone): BBI15_11270.
  Acetaldehyde <=> Acetate. Acetaldehyde + NAD+ + H2O <=> Acetate + NADH + H+ (R00710, EC 1.2.1.3). Catalysed by aldehyde dehydrogenase (NAD+): BBI15_00220.
  Acetaldehyde <=> Acetate. Acetaldehyde + NADP+ + H2O <=> Acetate + NADPH + H+ (R00711, EC 1.2.1.-). Catalysed by aldehyde dehydrogenase: BBI15_09520.
  Ethanol <=> Acetaldehyde. Ethanol + NAD+ <=> Acetaldehyde + NADH + H+ (R00754, EC 1.1.1.1). Catalysed by S-(hydroxymethyl)glutathione dehydrogenase / alcohol dehydrogenase: BBI15_08720.
  (R)-S-Lactoylglutathione => (R)-Lactate. (R)-S-Lactoylglutathione + H2O <=> Glutathione + (R)-Lactate (R01736, EC 3.1.2.6). Catalysed by hydroxyacylglutathione hydrolase: BBI15_03300.
  Methylglyoxal => Pyruvate. Methylglyoxal + NAD+ + H2O <=> Pyruvate + NADH + H+ (R00203, EC 1.2.1.22). Catalysed by lactaldehyde dehydrogenase / glycolaldehyde dehydrogenase: BBI15_10820.
  Methylglyoxal <=> (S)-Lactaldehyde. (S)-Lactaldehyde + NADP+ <=> Methylglyoxal + NADPH + H+ (R02260, EC 1.1.1.283). Catalysed by methylglyoxal/glyoxal reductase: BBI15_00845, BBI15_10430.
  (S)-Lactaldehyde => (S)-Lactate. (S)-Lactaldehyde + NAD+ + H2O <=> (S)-Lactate + NADH + H+ (R01446, EC 1.2.1.22). Catalysed by lactaldehyde dehydrogenase / glycolaldehyde dehydrogenase: BBI15_10820.
  (R)-S-Lactoylglutathione <=> Methylglyoxal. (R)-S-Lactoylglutathione <=> Glutathione + Methylglyoxal (R02530, EC 4.4.1.5). Catalysed by lactoylglutathione lyase: BBI15_07650.

## Other genes on the map
  BBI15_06345: hypothetical protein [K29029; EC 5.3.2.2]

## Compounds on the reference map, across all species
Pyruvate; Acetyl-CoA; Acetate; Oxaloacetate; Succinate; Formate; Thiamin diphosphate; Phosphoenolpyruvate; Malonyl-CoA; Acetaldehyde; Fumarate; (S)-Malate; (S)-Lactate; Acetyl phosphate; (R)-Lactate; Acetoacetyl-CoA; (S)-Lactaldehyde; Ethanol; Methylglyoxal; (R)-Lactaldehyde; (R)-2-Hydroxybutane-1,2,4-tricarboxylate; (R)-2-Ethylmalate; alpha-Isopropylmalate; Acetylenedicarboxylate; (R)-S-Lactoylglutathione; 2-Hydroxyethylenedicarboxylate; 2-(alpha-Hydroxyethyl)thiamine diphosphate; Acetyl adenylate; 2-Propylmalate; Enzyme N6-(lipoyl)lysine; Enzyme N6-(dihydrolipoyl)lysine; [Dihydrolipoyllysine-residue acetyltransferase] S-acetyldihydrolipoyllysine

This pathway is Pyruvate metabolism - Planococcus plakortidis.
KEGG pathway ppla00620
Class: Metabolism > Carbohydrate metabolism

## Modules complete in this genome
  Pyruvate oxidation, pyruvate => acetyl-CoA (M00307)

## Related pathways
  Glycolysis / Gluconeogenesis; Citrate cycle (TCA cycle); Fatty acid biosynthesis; Alanine, aspartate and glutamate metabolism; Glycine, serine and threonine metabolism; Valine, leucine and isoleucine biosynthesis; Lysine biosynthesis; Glyoxylate and dicarboxylate metabolism; Propanoate metabolism; Butanoate metabolism; Nicotinate and nicotinamide metabolism
